Photosynthesis > photophosphorylation > chlororespiration > NADH dehydrogenase-like (NDH) complex > subcomplex B > component PnsB5/NDH18
Brassica napus, MapMan bin assignment (PLAZA 5.0)

Identifier: 1.1.8.1.3.5
Parent bin: Photosynthesis > photophosphorylation > chlororespiration > NADH dehydrogenase-like (NDH) complex > subcomplex B

Genes assigned to this bin (2):
- A02p27970
- C02p44160
